Pectin degradation in Chitinophaga terrae (ex Kim and Jung 2007)

Class: Glycan metabolism. Proteins placed by automatic annotation (unreviewed entries).

Sub-pathway: 2-dehydro-3-deoxy-D-gluconate from pectin
Step 4 of 5: 5-dehydro-4-deoxy-D-glucuronate isomerase (EC 5.3.1.17). Genes: kduI (SAMN05660909_03137, A0A1H4DHQ5)
  5-dehydro-4-deoxy-D-glucuronate = 3-deoxy-D-glycero-2,5-hexodiulosonate [RHEA:23896]
